Organism: Punica granatum
Source: MapMan bin assignment (PLAZA 5.0)

Genes assigned to this bin (2):
- PGR083G1392
- PGR102G2194

MapMan bin: Carbohydrate metabolism > starch metabolism > degradation > hydrolysis and phosphorolysis > plastidial alpha-glucan phosphorylase
Identifier: 3.2.3.3.4
Parent bin: Carbohydrate metabolism > starch metabolism > degradation > hydrolysis and phosphorolysis
